Organism: Populus trichocarpa

Inferred computationally, by protein orthology, from the curated rice pathway; names of forms and residue numbers follow that pathway's proteins.

Steps (the source gives no order; links and order are inferred where one step's product is used by another):

Step 1. Formation of sulfite
Reaction: S-sulfanylglutathione + H2O + O2 → sulfite(2-) + GSH
Takes place in: mitochondrial matrix
Catalysed by: Homologues of Sulfur dioxygenase, sulfur dioxygenase activity (EC 1.13.11.18)
Where:
  GSH = glutathione
  Homologues of Sulfur dioxygenase = any of LOC7464654, LOC7459127
Followed by: step 2

Step 2. Conversion of sulfite to sulfate
Reaction: H2O + sulfite(2-) + O2 → H2O2 + SO4(2-)
Takes place in: mitochondrial matrix
Catalysed by: LOC7495781, sulfite oxidase activity (EC 1.8.3.1)
Where:
  SO4(2-) = sulfate

Step 3. Conversion of L-Cys to L-Ala
Reaction: a protein L-cysteine + L-Cys → L-Ala + a protein-S-sulfanylcysteine
Takes place in: mitochondrial matrix
Catalysed by: LOC7465591, cysteine desulfurase activity (EC 2.8.1.7)
Where:
  L-Cys = L-cysteine zwitterion
  L-Ala = L-alanine zwitterion

Step 4. Conversion of L-Cys to sulfide
Reaction: H2O + L-Cys → NH3 + S(2-) + PYR
Takes place in: peroxisomal matrix
Catalysed by: Homologues of L-cysteine desulfhydrase 2, L-cysteine desulfhydrase activity (EC 4.4.1.1)
Where:
  S(2-) = sulfide(2-)
  PYR = pyruvate
  Homologues of L-cysteine desulfhydrase 2 = any of LOC7481444, LOC18098456, LOC7495177, LOC7465209

Step 5. Conversion of L-Cys to sulfide
Reaction: H2O + L-Cys → NH3 + PYR + S(2-)
Takes place in: cytosol
Catalysed by: Homologues of L-cysteine desulfhydrase 1, L-cysteine desulfhydrase activity (EC 4.4.1.1)
Where:
  Homologues of L-cysteine desulfhydrase 1 = any of LOC7481444, LOC18098456, LOC7495177, LOC7465209

Step 6. Conversion of 3-mercaptopyruvate to pyruvate
Reaction: 3MPYR + HCN → HSCN + PYR
Takes place in: mitochondrial matrix
Catalysed by: Homologues of thiosulfate sulfurtransferase [cytosol], 3-mercaptopyruvate sulfurtransferase activity (EC 2.8.1.2)
Where:
  3MPYR = 3-mercaptopyruvate
  HCN = hydrogen cyanide
  HSCN = thiocyanate
  Homologues of thiosulfate sulfurtransferase = any of Potri.005G095300.v4.1, LOC7456324

Participating genes (10): LOC18098456, LOC7456324, LOC7459127, LOC7464654, LOC7465209, LOC7465591, LOC7481444, LOC7495177, LOC7495781, Potri.005G095300.v4.1

These steps make up the pathway: Cysteine degradation
Plant Reactome R-PTI-1119612; GO: L-cysteine catabolic process (GO:0019448)

Parent pathway: Amino acid catabolism